A KEGG organism pathway
Organism: Caminibacter pacificus (Prokaryotes > Bacteria > Campylobacterota > Caminibacter)
The steps and any description are KEGG's general ones. This genome's genes are matched to them by orthology.

## Reactions
- L-Aspartate => 4-Phospho-L-aspartate. ATP + L-Aspartate <=> ADP + 4-Phospho-L-aspartate (R00480, EC 2.7.2.4). Catalysed by aspartate kinase: C6V80_04310.
- Sulfate => Adenylyl sulfate. ATP + Sulfate <=> Diphosphate + Adenylyl sulfate (R00529, EC 2.7.7.4). Catalysed by sulfate adenylyltransferase: C6V80_06395.
- Pyruvate + L-Aspartate 4-semialdehyde => (2S,4S)-4-Hydroxy-2,3,4,5-tetrahydrodipicolinate. L-Aspartate 4-semialdehyde + Pyruvate <=> (2S,4S)-4-Hydroxy-2,3,4,5-tetrahydrodipicolinate + H2O (R10147, EC 4.3.3.7). Catalysed by 4-hydroxy-tetrahydrodipicolinate synthase: C6V80_05205.
- (2S,4S)-4-Hydroxy-2,3,4,5-tetrahydrodipicolinate => 2,3,4,5-Tetrahydrodipicolinate. 2,3,4,5-Tetrahydrodipicolinate + NAD+ + H2O <=> (2S,4S)-4-Hydroxy-2,3,4,5-tetrahydrodipicolinate + NADH + H+ (R04198, EC 1.17.1.8). Catalysed by 4-hydroxy-tetrahydrodipicolinate reductase: C6V80_01930.
- (2S,4S)-4-Hydroxy-2,3,4,5-tetrahydrodipicolinate => 2,3,4,5-Tetrahydrodipicolinate. 2,3,4,5-Tetrahydrodipicolinate + NADP+ + H2O <=> (2S,4S)-4-Hydroxy-2,3,4,5-tetrahydrodipicolinate + NADPH + H+ (R04199, EC 1.17.1.8). Catalysed by 4-hydroxy-tetrahydrodipicolinate reductase: C6V80_01930.

## Other genes on the map
- C6V80_03615: aspartate-semialdehyde dehydrogenase [K00133; EC 1.2.1.11]

The pathway described above: Monobactam biosynthesis - Caminibacter pacificus
KEGG pathway cpaf00261
Class: Metabolism > Biosynthesis of other secondary metabolites

Monobactams are beta-lactam antibiotics containing a monocyclic beta-lactam nucleus, which is structurally different from penicillin and cephalosporin core structures with another fused ring. This diagram shows biosynthesis of nocardicin A, a naturally occurring monobactam, via the pentapeptide formed by condensation of L-4-hydroxyphenylglycine (L-pHPG), L-arginine and L-serine. Other naturally occurring monobactams are also shown but the biosynthetic pathway is not yet fully characterized. Sulfazecin and other 3-aminomonobactamic acid derivatives are derived from serine or threonine, and tabtoxinine-beta-lactam is a phytotoxin. Aztreonam, a synthetic monobactam originally isolated as SQ 26,180 from Chromobacterium violaceum, is the first clinically used monobactam.
